# Cytoskeleton organisation > actin and tubulin folding > post-CCT Tubulin folding pathway > TFC tubulin folding cofactors > cofactor (TFC-A)

Organism: Aegilops tauschii
Source: MapMan bin assignment (PLAZA 5.0)

Genes assigned to this bin (2):
- AET6Gv20948700
- AET5Gv20099000

Identifier: 20.3.3.1.1
Parent bin: Cytoskeleton organisation > actin and tubulin folding > post-CCT Tubulin folding pathway > TFC tubulin folding cofactors
